Pathway: Alanine, aspartate and glutamate metabolism - Mycobacterium lepromatosis
KEGG pathway mlm00250
Organism: Mycobacterium lepromatosis (Prokaryotes > Bacteria > Actinomycetota > Mycobacterium)
Derived from the reference map by orthology, which does not show that the pathway is active here.
Class: Metabolism > Amino acid metabolism

## GABA (gamma-Aminobutyrate) shunt (module M00027, partly present)
(1) L-Glutamate => 4-Aminobutanoate. Reaction R00261. No gene is listed for this step.
(2) 4-Aminobutanoate <=> Succinate semialdehyde. 4-Aminobutanoate + 2-Oxoglutarate <=> Succinate semialdehyde + L-Glutamate (R01648, EC 2.6.1.19). Catalysed by 4-aminobutyrate aminotransferase / (S)-3-amino-2-methylpropionate transaminase / 5-aminovalerate transaminase: gabT (MLPF_0690).
(3) Succinate semialdehyde => Succinate. Succinate semialdehyde + NAD+ + H2O <=> Succinate + NADH + H+ (R00713, EC 1.2.1.16). Catalysed by succinate-semialdehyde dehydrogenase / glutarate-semialdehyde dehydrogenase: gabD (MLPF_2839). Alternatively: Succinate semialdehyde + NADP+ + H2O <=> Succinate + NADPH + H+ (R00714, EC 1.2.1.16, 1.2.1.79). Catalysed by succinate-semialdehyde dehydrogenase / glutarate-semialdehyde dehydrogenase: gabD.

## Further reactions
L-Glutamate <=> Ammonia + 2-Oxoglutarate. L-Glutamate + NAD+ + H2O <=> 2-Oxoglutarate + Ammonia + NADH + H+ (R00243, EC 1.4.1.2). Catalysed by glutamate dehydrogenase: gdh (MLPF_1692).
L-Glutamate <=> Ammonia + 2-Oxoglutarate. L-Glutamate + NADP+ + H2O <=> 2-Oxoglutarate + Ammonia + NADPH + H+ (R00248, EC 1.4.1.13). Catalysed by glutamate synthase (NADPH) large chain: gltB (MLPF_0070); glutamate synthase (NADPH) small chain: gltD (MLPF_0071).
L-Glutamine + 2-Oxoglutarate => L-Glutamate. 2 L-Glutamate + NADP+ <=> L-Glutamine + 2-Oxoglutarate + NADPH + H+ (R00114, EC 1.4.1.13). Catalysed by glutamate synthase (NADPH) large chain: gltB; glutamate synthase (NADPH) small chain: gltD.
L-Glutamate => L-Glutamine. ATP + L-Glutamate + Ammonia <=> ADP + Orthophosphate + L-Glutamine (R00253, EC 6.3.1.2). Catalysed by glutamine synthetase: glnA (MLPF_0895), glnA (MLPF_1391).
L-Glutamine => Ammonia + L-Glutamate. L-Glutamine + H2O <=> L-Glutamate + Ammonia (R00256, EC 3.5.1.2, 6.3.5.5). Catalysed by carbamoyl-phosphate synthase large subunit: carB (MLPF_0743); carbamoyl-phosphate synthase small subunit: carA (MLPF_0742); phosphoribosylformylglycinamidine synthase subunit PurQ / glutaminase: purQ (MLPF_2491).
L-Glutamine => Carbamoyl phosphate. 2 ATP + L-Glutamine + HCO3- + H2O <=> 2 ADP + Orthophosphate + L-Glutamate + Carbamoyl phosphate (R00575, EC 6.3.5.5). Catalysed by carbamoyl-phosphate synthase large subunit: carB; carbamoyl-phosphate synthase small subunit: carA.
L-Glutamine => D-Glucosamine 6-phosphate. L-Glutamine + D-Fructose 6-phosphate <=> L-Glutamate + D-Glucosamine 6-phosphate (R00768, EC 2.6.1.16). Catalysed by glutamine---fructose-6-phosphate transaminase (isomerizing): glmS (MLPF_0565).
L-Glutamine => 5-Phosphoribosylamine. 5-Phosphoribosylamine + Diphosphate + L-Glutamate <=> L-Glutamine + 5-Phospho-alpha-D-ribose 1-diphosphate + H2O (R01072, EC 2.4.2.14). Catalysed by amidophosphoribosyltransferase: purF (MLPF_2476).
L-Alanine <=> Pyruvate. L-Alanine + 2-Oxoglutarate <=> Pyruvate + L-Glutamate (R00258, EC 2.6.1.2). Catalysed by alanine-synthesizing transaminase: alaA (MLPF_2759).
Pyruvate => L-Alanine. L-Alanine + NAD+ + H2O <=> Pyruvate + Ammonia + NADH + H+ (R00396, EC 1.4.1.1). Catalysed by alanine dehydrogenase: ald (MLPF_0870).
L-Aspartate => Oxaloacetate. L-Aspartate + H2O + Oxygen <=> Oxaloacetate + Ammonia + Hydrogen peroxide (R00357, EC 1.4.3.16). Catalysed by L-aspartate oxidase: nadB (MLPF_1667).
L-Asparagine => L-Aspartate. L-Asparagine + H2O <=> L-Aspartate + Ammonia (R00485, EC 3.5.1.1). Catalysed by L-asparaginase: ansA (MLPF_1638).
L-Aspartate <=> L-Asparagine. ATP + L-Aspartate + L-Glutamine + H2O <=> AMP + Diphosphate + L-Asparagine + L-Glutamate (R00578, EC 6.3.5.4). Catalysed by asparagine synthase (glutamine-hydrolysing): asnB (MLPF_1335).
L-Aspartate => N6-(1,2-Dicarboxyethyl)-AMP. GTP + IMP + L-Aspartate <=> GDP + Orthophosphate + N6-(1,2-Dicarboxyethyl)-AMP (R01135, EC 6.3.4.4). Catalysed by adenylosuccinate synthase: purA (MLPF_0182).
N6-(1,2-Dicarboxyethyl)-AMP => Fumarate. N6-(1,2-Dicarboxyethyl)-AMP <=> Fumarate + AMP (R01083, EC 4.3.2.2). Catalysed by adenylosuccinate lyase: purB (MLPF_2503).
L-Aspartate => N-Carbamoyl-L-aspartate. Carbamoyl phosphate + L-Aspartate <=> Orthophosphate + N-Carbamoyl-L-aspartate (R01397, EC 2.1.3.2). Catalysed by aspartate carbamoyltransferase catalytic subunit: pyrB (MLPF_0739).
L-Aspartate => N-(L-Arginino)succinate. ATP + L-Citrulline + L-Aspartate <=> AMP + Diphosphate + N-(L-Arginino)succinate (R01954, EC 6.3.4.5). Catalysed by argininosuccinate synthase: argG (MLPF_1962).
N-(L-Arginino)succinate => Fumarate. N-(L-Arginino)succinate <=> Fumarate + L-Arginine (R01086, EC 4.3.2.1). Catalysed by argininosuccinate lyase: argH (MLPF_1963).
